# Protein biosynthesis > organelle machinery > mitochondrial ribosome > large ribosomal subunit proteome > component mtRPL15

Organism: Secale cereale
Source: MapMan bin assignment (PLAZA 5.0)

Genes assigned to this bin (1):
- GWHGASIY015758

Identifier: 17.7.1.1.14
Parent bin: Protein biosynthesis > organelle machinery > mitochondrial ribosome > large ribosomal subunit proteome
